Organism: Drechslerella stenobrocha 248. Proteins placed by automatic annotation (unreviewed entries).

Member: glycogen(starch) synthase (EC 2.4.1.11). Genes: DRE_07694 (W7I3U4)
  [(1->4)-alpha-D-glucosyl](n) + UDP-alpha-D-glucose = [(1->4)-alpha-D-glucosyl](n+1) + UDP + H(+) [RHEA:18549]

Pathway: glycogen biosynthesis (glycan biosynthesis) in Drechslerella stenobrocha 248.
